Displacement of DNA glycosylase by APEX1

Organism: Xenopus tropicalis
Source: Reactome R-XTR-110357

Inferred computationally, by protein orthology, from the curated human pathway; names of forms and residue numbers follow that pathway's proteins.

Part of: Resolution of Abasic Sites (AP sites)

References, PMID: 9724657

Steps (the source gives no order):

Reaction 1: Displacement of TDG glycosylase by APEX1 at the AP site
Reaction: APEX1 + TDG:AP-dsDNA -> APEX1:AP-dsDNA + TDG
Takes place in: nucleoplasm
Where:
  TDG:AP-dsDNA = complex of TDG, Ghost homologue of AP-dsDNA
  APEX1:AP-dsDNA = complex of APEX1, Ghost homologue of AP-dsDNA
References, PMID: 18805789, 11889051, 15823533
Follows, from another pathway: Cleavage of uracil by TDG glycosylase (in Cleavage of the damaged pyrimidine); Cleavage of thymine by TDG glycosylase (in Cleavage of the damaged pyrimidine); Cleavage of ethenocytosine by TDG glycosylase (in Cleavage of the damaged pyrimidine)
Leads on, in another pathway, to: APEX1 mediates endonucleolytic cleavage at the 5' side of the AP site (in Resolution of Abasic Sites (AP sites))

Reaction 2: Displacement of OGG1 glycosylase by APEX1 at the AP site
Reaction: APEX1 + OGG1:AP-dsDNA -> APEX1:AP-dsDNA + OGG1
Takes place in: nucleoplasm
Where:
  OGG1:AP-dsDNA = complex of OGG1, Ghost homologue of AP-dsDNA
References, PMID: 11139613, 25086253
Follows, from another pathway: Excision of 8-oxoguanine by OGG1 glycosylase (in Cleavage of the damaged purine); Excision of FapyG by OGG1 glycosylase (in Cleavage of the damaged pyrimidine)
Leads on, in another pathway, to: APEX1 mediates endonucleolytic cleavage at the 5' side of the AP site (in Resolution of Abasic Sites (AP sites))

Reaction 3: Displacement of MUTYH glycosylase by APEX1 at the AP site
Reaction: APEX1 + MUTYH:AP-dsDNA -> APEX1:AP-dsDNA + MUTYH-3
Takes place in: nucleoplasm
Where:
  MUTYH:AP-dsDNA = complex of MUTYH-3, Ghost homologue of AP-dsDNA
References, PMID: 11160897
Follows, from another pathway: Cleavage of adenine mispaired with 8-oxoguanine by MUTYH (in Cleavage of the damaged purine)
Leads on, in another pathway, to: APEX1 mediates endonucleolytic cleavage at the 5' side of the AP site (in Resolution of Abasic Sites (AP sites))

Reaction 4: Displacement of MPG glycosylase by APEX1 at the AP site
Reaction: MPG:AP-dsDNA + APEX1 -> APEX1:AP-dsDNA + MPG
Takes place in: nucleoplasm
Where:
  MPG:AP-dsDNA = complex of MPG, Ghost homologue of AP-dsDNA
References, PMID: 15713479
Follows, from another pathway: Cleavage of 3-methyladenine by MPG glycosylase (in Cleavage of the damaged purine); Cleavage of ethenoadenine by MPG glycosylase (in Cleavage of the damaged purine); Cleavage of hypoxanthine by MPG glycosylase (in Cleavage of the damaged purine)
Leads on, in another pathway, to: APEX1 mediates endonucleolytic cleavage at the 5' side of the AP site (in Resolution of Abasic Sites (AP sites))

Reaction 5: Displacement of NTHL1 glycosylase by APEX1 at the AP site
Reaction: APEX1 + NTHL1:AP-dsDNA -> APEX1:AP-dsDNA + NTHL1
Takes place in: nucleoplasm
Where:
  NTHL1:AP-dsDNA = complex of Ghost homologue of AP-dsDNA, NTHL1
References, PMID: 12519758
Follows, from another pathway: Cleavage of thymine glycol by NTHL1 glycosylase (in Cleavage of the damaged pyrimidine); Cleavage of cytosine glycol by NTHL1 glycosylase (in Cleavage of the damaged pyrimidine); Cleavage of dihydrouracil by NTHL1 glycosylase (in Cleavage of the damaged pyrimidine); Cleavage of formamidopyrimidine (FapyA) by NTHL1 glycosylase (in Cleavage of the damaged pyrimidine)
Leads on, in another pathway, to: APEX1 mediates endonucleolytic cleavage at the 5' side of the AP site (in Resolution of Abasic Sites (AP sites))

Reaction 6: Displacement of UNG glycosylase by APEX1 at the AP site
Reaction: APEX1 + UNG-1:AP-dsDNA -> APEX1:AP-dsDNA + UNG-1
Takes place in: nucleoplasm
Where:
  UNG-1:AP-dsDNA = complex of Ghost homologue of AP-dsDNA, UNG-1
References, PMID: 9724657, 9200707, 15479784, 25086253
Follows, from another pathway: Cleavage of uracil by UNG glycosylase (in Cleavage of the damaged pyrimidine); Cleavage of 5-hydroxyluracil by UNG glycosylase (in Cleavage of the damaged pyrimidine)
Leads on, in another pathway, to: APEX1 mediates endonucleolytic cleavage at the 5' side of the AP site (in Resolution of Abasic Sites (AP sites))

Reaction 7: Displacement of SMUG1 glycosylase by APEX1 at the AP site
Reaction: APEX1 + SMUG1:AP-dsDNA -> APEX1:AP-dsDNA + SMUG1
Takes place in: nucleoplasm
Where:
  SMUG1:AP-dsDNA = complex of SMUG1, Ghost homologue of AP-dsDNA
References, PMID: 17537817
Follows, from another pathway: Cleavage of uracil by SMUG1 glycosylase (in Cleavage of the damaged pyrimidine)
Leads on, in another pathway, to: APEX1 mediates endonucleolytic cleavage at the 5' side of the AP site (in Resolution of Abasic Sites (AP sites))

Reaction 8: Displacement of MBD4 glycosylase by APEX1 at the AP site
Reaction: MBD4:CpG(AP)-dsDNA + APEX1 -> APEX1:AP-dsDNA + MBD4
Takes place in: nucleoplasm
Where:
  MBD4:CpG(AP)-dsDNA = complex of MBD4, Ghost homologue of AP-dsDNA
References, PMID: 25086253
Follows, from another pathway: Cleavage of uracil by MBD4 glycosylase (in Cleavage of the damaged pyrimidine); Cleavage of thymine by MBD4 glycosylase (in Cleavage of the damaged pyrimidine)
Leads on, in another pathway, to: APEX1 mediates endonucleolytic cleavage at the 5' side of the AP site (in Resolution of Abasic Sites (AP sites))

Members (9): apex1, mbd4, mpg, mutyh, nthl1, ogg1, smug1, tdg, ung